D-Amino acid metabolism - Candidatus Planktophila lacus
KEGG pathway plan00470
Organism: Candidatus Planktophila lacus (Prokaryotes > Bacteria > Actinomycetota > Planktophila)
The steps and any description are KEGG's general ones. This genome's genes are matched to them by orthology.
Class: Metabolism > Metabolism of other amino acids

[Reactions]
- L-Alanine <=> D-Alanine (R00401, EC 5.1.1.1). Catalysed by alanine racemase: A1s21148_05850.
- D-Alanine => D-Alanyl-D-alanine. ATP + 2 D-Alanine <=> ADP + Orthophosphate + D-Alanyl-D-alanine (R01150, EC 6.3.2.4). Catalysed by D-alanine-D-alanine ligase: A1s21148_04485.
- D-Glutamine => D-Glutamate. D-Glutamine + H2O <=> D-Glutamate + Ammonia (R01579, EC 3.5.1.2). Catalysed by phosphoribosylformylglycinamidine synthase subunit PurQ / glutaminase: A1s21148_06820.
- D-Glutamate => UDP-N-acetylmuramoyl-L-alanyl-D-glutamate. ATP + UDP-N-acetylmuramoyl-L-alanine + D-Glutamate <=> ADP + Orthophosphate + UDP-N-acetylmuramoyl-L-alanyl-D-glutamate (R02783, EC 6.3.2.9). Catalysed by UDP-N-acetylmuramoylalanine--D-glutamate ligase: A1s21148_02960, A1s21148_02965.
- L-Glutamate <=> D-Glutamate (R00260, EC 5.1.1.3). Catalysed by glutamate racemase: A1s21148_01310.
- LL-2,6-Diaminoheptanedioate <=> meso-2,6-Diaminoheptanedioate (R02735, EC 5.1.1.7). Catalysed by diaminopimelate epimerase: A1s21148_04350.
- meso-2,6-Diaminoheptanedioate => L-Lysine. meso-2,6-Diaminoheptanedioate <=> L-Lysine + CO2 (R00451, EC 4.1.1.20). Catalysed by diaminopimelate decarboxylase: A1s21148_01380.
